Secondary metabolism > phenolics > flavonoid biosynthesis > polyketide/acetate pathway > enoyl-CoA hydratase (ECH)
Populus trichocarpa, MapMan bin assignment (PLAZA 5.0)

Identifier: 9.2.2.1.1
Parent bin: Secondary metabolism > phenolics > flavonoid biosynthesis > polyketide/acetate pathway

Genes assigned to this bin (1):
- LOC7468727 (3-hydroxyisobutyryl-CoA hydrolase-like protein 5)
